Vesicle trafficking > post-Golgi trafficking > target membrane fusion > membrane fusion complexes > Qa-type SNARE components > SYP4-group component
Acer truncatum, MapMan bin assignment (PLAZA 5.0)

Identifier: 22.3.5.1.1.4
Parent bin: Vesicle trafficking > post-Golgi trafficking > target membrane fusion > membrane fusion complexes > Qa-type SNARE components

Genes assigned to this bin (2):
- Atru.chr2.131
- Atru.chr5.1073
